Pathway: beta-Alanine metabolism - Aureococcus anophagefferens
KEGG pathway aaf00410
Organism: Aureococcus anophagefferens (Eukaryotes > Protists > Stramenopiles > Pelagophytes)
Projected from a reference pathway through KEGG orthologs, so not all of it need apply to this organism.
Class: Metabolism > Metabolism of other amino acids

[Reactions]
Propanoyl-CoA <=> Propenoyl-CoA. Electron-transferring flavoprotein + Propanoyl-CoA <=> Reduced electron-transferring flavoprotein + Propenoyl-CoA (R04432, EC 1.3.8.1). Catalysed by butyryl-CoA dehydrogenase: AURANDRAFT_60198.
Propanoyl-CoA <=> Propenoyl-CoA. Propanoyl-CoA + Oxygen <=> Propenoyl-CoA + Hydrogen peroxide (R12356, EC 1.3.3.6). Catalysed by acyl-CoA oxidase: AURANDRAFT_62072.
Propenoyl-CoA <=> 3-Hydroxypropionyl-CoA. 3-Hydroxypropionyl-CoA <=> Propenoyl-CoA + H2O (R03045, EC 4.2.1.17). Catalysed by enoyl-CoA hydratase / long-chain 3-hydroxyacyl-CoA dehydrogenase: AURANDRAFT_69589.
3-Oxopropanoate => Acetyl-CoA. 3-Oxopropanoate + CoA + NAD+ <=> Acetyl-CoA + CO2 + NADH + H+ (R00705, EC 1.2.1.18, 1.2.1.27). Catalysed by malonate-semialdehyde dehydrogenase (acetylating) / methylmalonate-semialdehyde dehydrogenase: AURANDRAFT_26083.
3-Oxopropanoate => Acetyl-CoA. 3-Oxopropanoate + CoA + NADP+ <=> Acetyl-CoA + CO2 + NADPH + H+ (R00706, EC 1.2.1.18). Catalysed by malonate-semialdehyde dehydrogenase (acetylating) / methylmalonate-semialdehyde dehydrogenase: AURANDRAFT_26083.
beta-Alanine <=> 3-Oxopropanoate. beta-Alanine + 2-Oxoglutarate <=> 3-Oxopropanoate + L-Glutamate (R00908, EC 2.6.1.19). Catalysed by 4-aminobutyrate aminotransferase: AURANDRAFT_59334.
Carnosine => beta-Alanine + L-Histidine. Carnosine + H2O <=> beta-Alanine + L-Histidine (R01166, EC 3.4.13.18). Catalysed by cytosolic nonspecific dipeptidase: AURANDRAFT_29643.
beta-Alanine => Pantothenate. ATP + (R)-Pantoate + beta-Alanine <=> AMP + Diphosphate + Pantothenate (R02473, EC 6.3.2.1). Catalysed by pantoate--beta-alanine ligase: AURANDRAFT_59077.
Malonyl-CoA => Acetyl-CoA. Malonyl-CoA <=> Acetyl-CoA + CO2 (R00233, EC 4.1.1.9). Catalysed by malonyl-CoA decarboxylase: AURANDRAFT_12634.
3-Aminopropanal => beta-Alanine. 3-Aminopropanal + NAD+ + H2O <=> beta-Alanine + NADH + H+ (R00904, EC 1.2.1.3). Catalysed by aldehyde dehydrogenase (NAD+): ALD5 (AURANDRAFT_59565).
4-Aminobutyraldehyde => 4-Aminobutanoate. 4-Aminobutyraldehyde + NAD+ + H2O <=> 4-Aminobutanoate + NADH + H+ (R02549, EC 1.2.1.3). Catalysed by aldehyde dehydrogenase (NAD+): ALD5.
